# Secondary metabolism > terpenoids > isoprenyl diphosphate biosynthesis

Organism: Aegilops tauschii
Source: MapMan bin assignment (PLAZA 5.0)

Secondary metabolism > terpenoids > isoprenyl diphosphate biosynthesis > geranyl diphosphate synthase complex (1):
AET6Gv20652900

Secondary metabolism > terpenoids > isoprenyl diphosphate biosynthesis > farnesyl diphosphate synthase (4):
AET1Gv20882100, AET2Gv21102000, AET3Gv20619900, AET3Gv20627200

Secondary metabolism > terpenoids > isoprenyl diphosphate biosynthesis > isoprenyl diphosphate synthase (IDS) (4):
AET6Gv20652900, AET6Gv20266800, AET6Gv20259700, AET2Gv20402400

Identifier: 9.1.3
Parent bin: Secondary metabolism > terpenoids
Child terms with annotated genes: Secondary metabolism > terpenoids > isoprenyl diphosphate biosynthesis > geranyl diphosphate synthase complex (1); Secondary metabolism > terpenoids > isoprenyl diphosphate biosynthesis > farnesyl diphosphate synthase (4); Secondary metabolism > terpenoids > isoprenyl diphosphate biosynthesis > isoprenyl diphosphate synthase (IDS) (4)
